L-phenylalanine biosynthesis in Roseateles saccharophilus

Class: Amino-acid biosynthesis. Proteins placed by automatic annotation (unreviewed entries).

Sub-pathway: phenylpyruvate from prephenate
Step 1 of 1: prephenate dehydratase (EC 4.2.1.51); chorismate mutase (EC 5.4.99.5). Genes: EV671_100833 (A0A4R3V9W4)
  prephenate + H(+) = 3-phenylpyruvate + CO2 + H2O [RHEA:21648]
  chorismate = prephenate [RHEA:13897]
